A KEGG organism pathway
Organism: Faecalibacterium wellingii (Prokaryotes > Bacteria > Clostridia > Faecalibacterium)
Projected from a reference pathway through KEGG orthologs, so not all of it need apply to this organism.
Only part of this genome's gene assignments is listed here.

Reactions:
  Phosphatidate => CDP-diacylglycerol. CTP + Phosphatidate <=> Diphosphate + CDP-diacylglycerol (R01799, EC 2.7.7.41). Catalysed by phosphatidate cytidylyltransferase: MTP37_08735.
  sn-Glycerol 3-phosphate => 1-Acyl-sn-glycerol 3-phosphate. Acyl phosphate + sn-Glycerol 3-phosphate <=> 1-Acyl-sn-glycerol 3-phosphate + Orthophosphate (R12241, EC 2.3.1.275). Catalysed by acyl phosphate:glycerol-3-phosphate acyltransferase: plsY (MTP37_04475).
  CDP-diacylglycerol => Phosphatidylglycerophosphate. CDP-diacylglycerol + sn-Glycerol 3-phosphate <=> CMP + Phosphatidylglycerophosphate (R01801, EC 2.7.8.5). Catalysed by CDP-diacylglycerol---glycerol-3-phosphate 3-phosphatidyltransferase: pgsA (MTP37_11850).

This pathway is Glycerophospholipid metabolism - Faecalibacterium wellingii.
KEGG pathway fah00564
Class: Metabolism > Lipid metabolism
